MapMan bin: Photosynthesis > photophosphorylation > photosystem II > LHC-II complex > component LHCb1/2/3
Species: Olea europaea
Database: MapMan bin assignment (PLAZA 5.0)
Identifier: 1.1.1.1.1
Parent bin: Photosynthesis > photophosphorylation > photosystem II > LHC-II complex

Genes assigned to this bin (6):
- Oeu001047.1
- Oeu021504.1
- Oeu021505.1
- Oeu029976.1
- Oeu042439.2
- Oeu055682.1
